Phenylacetate degradation in Pandoraea captiosa

Class: Aromatic compound metabolism. Proteins placed by automatic annotation (unreviewed entries).

Member: phenylacetate--CoA ligase (EC 6.2.1.30). Genes: PCA31118_04468 (A0A5E5AKD6)
  2-phenylacetate + ATP + CoA = phenylacetyl-CoA + AMP + diphosphate [RHEA:20956]
